Pathway: Terpenoid backbone biosynthesis - Serinus canaria (common canary)
KEGG pathway scan00900
Organism: Serinus canaria (common canary) (Eukaryotes > Animals > Birds > Passeriformes)
Derived from the reference map by orthology, which does not show that the pathway is active here.
Class: Metabolism > Metabolism of terpenoids and polyketides

Terpenoids, also known as isoprenoids, are a large class of natural products consisting of isoprene (C5) units. There are two biosynthetic pathways, the mevalonate pathway and the non-mevalonate pathway or the MEP/DOXP pathway, for the terpenoid building blocks: isopentenyl diphosphate (IPP) and dimethylallyl diphosphate (DMAPP). The action of prenyltransferases then generates higher-order building blocks: geranyl diphosphate (GPP), farsenyl diphosphate (FPP), and geranylgeranyl diphosphate (GGPP), which are the precursors of monoterpenoids (C10), sesquiterpenoids (C15), and diterpenoids (C20), respectively. Condensation of these building blocks gives rise to the precursors of sterols (C30) and carotenoids (C40). The MEP/DOXP pathway is absent in higher animals and fungi, but in green plants the MEP/DOXP and mevalonate pathways co-exist in separate cellular compartments. The MEP/DOXP pathway, operating in the plastids, is responsible for the formation of essential oil monoterpenes and linalyl acetate, some sesquiterpenes, diterpenes, and carotenoids and phytol. The mevalonate pathway, operating in the cytosol, gives rise to triterpenes, sterols, and most sesquiterpenes.

C5 isoprenoid biosynthesis, mevalonate pathway (module M00095, complete in this genome):
1) Acetyl-CoA <=> Acetoacetyl-CoA. 2 Acetyl-CoA <=> CoA + Acetoacetyl-CoA (R00238, EC 2.3.1.9). Catalysed by acetyl-CoA C-acetyltransferase: ACAT2 (103820614), ACAT1 (103827296).
2) Acetoacetyl-CoA + Acetyl-CoA => (S)-3-Hydroxy-3-methylglutaryl-CoA. (S)-3-Hydroxy-3-methylglutaryl-CoA + CoA <=> Acetyl-CoA + H2O + Acetoacetyl-CoA (R01978, EC 2.3.3.10). Catalysed by hydroxymethylglutaryl-CoA synthase: HMGCS1 (103824182), HMGCS2 (103824442).
3) (S)-3-Hydroxy-3-methylglutaryl-CoA => (R)-Mevalonate. (R)-Mevalonate + CoA + 2 NADP+ <=> (S)-3-Hydroxy-3-methylglutaryl-CoA + 2 NADPH + 2 H+ (R02082, EC 1.1.1.34). Catalysed by hydroxymethylglutaryl-CoA reductase (NADPH): HMGCR (103819488).
4) (R)-Mevalonate => (R)-5-Phosphomevalonate. ATP + (R)-Mevalonate <=> ADP + (R)-5-Phosphomevalonate (R02245, EC 2.7.1.36). Catalysed by mevalonate kinase: MVK (103818292).
5) (R)-5-Phosphomevalonate => (R)-5-Diphosphomevalonate. ATP + (R)-5-Phosphomevalonate <=> ADP + (R)-5-Diphosphomevalonate (R03245, EC 2.7.4.2). Catalysed by phosphomevalonate kinase: PMVK (115484462).
6) (R)-5-Diphosphomevalonate => Isopentenyl diphosphate. ATP + (R)-5-Diphosphomevalonate <=> ADP + Orthophosphate + Isopentenyl diphosphate + CO2 (R01121, EC 4.1.1.33). Catalysed by diphosphomevalonate decarboxylase: MVD (103816883).
7) Isopentenyl diphosphate <=> Dimethylallyl diphosphate (R01123, EC 5.3.3.2). Catalysed by isopentenyl-diphosphate Delta-isomerase: IDI1 (103812732).

C10-C20 isoprenoid biosynthesis, non-plant eukaryotes (module M00367, complete in this genome):
1) Dimethylallyl diphosphate + Isopentenyl diphosphate => Geranyl diphosphate. Dimethylallyl diphosphate + Isopentenyl diphosphate <=> Diphosphate + Geranyl diphosphate (R01658, EC 2.5.1.1). Catalysed by farnesyl diphosphate synthase: FDPS (103823952); geranylgeranyl diphosphate synthase, type III: GGPS1 (103818518).
2) Geranyl diphosphate + Isopentenyl diphosphate => trans,trans-Farnesyl diphosphate. Geranyl diphosphate + Isopentenyl diphosphate <=> Diphosphate + trans,trans-Farnesyl diphosphate (R02003, EC 2.5.1.10). Catalysed by farnesyl diphosphate synthase: FDPS; geranylgeranyl diphosphate synthase, type III: GGPS1.
3) trans,trans-Farnesyl diphosphate + Isopentenyl diphosphate => Geranylgeranyl diphosphate. trans,trans-Farnesyl diphosphate + Isopentenyl diphosphate <=> Diphosphate + Geranylgeranyl diphosphate (R02061, EC 2.5.1.29). Catalysed by geranylgeranyl diphosphate synthase, type III: GGPS1.

Further reactions:
trans,trans-Farnesyl diphosphate => ditrans,polycis-Polyprenyl diphosphate. trans,trans-Farnesyl diphosphate + n Isopentenyl diphosphate <=> ditrans,polycis-Polyprenyl diphosphate + n Diphosphate (R05556, EC 2.5.1.87). Catalysed by ditrans,polycis-polyprenyl diphosphate synthase: DHDDS (103823525); dehydrodolichyl diphosphate syntase complex subunit NUS1: NUS1 (103822057).
trans,trans-Farnesyl diphosphate => all-trans-Decaprenyl diphosphate. trans,trans-Farnesyl diphosphate + 7 Isopentenyl diphosphate <=> all-trans-Decaprenyl diphosphate + 7 Diphosphate (R09249, EC 2.5.1.91). Catalysed by decaprenyl-diphosphate synthase subunit 1: PDSS1 (103812763); decaprenyl-diphosphate synthase subunit 2: PDSS2 (103822280).
trans,trans-Farnesyl diphosphate => S-Farnesyl protein. trans,trans-Farnesyl diphosphate + Protein-cysteine <=> S-Farnesyl protein + Diphosphate (R09844, EC 2.5.1.58). Catalysed by protein farnesyltransferase subunit beta: FNTB (103822168); protein farnesyltransferase/geranylgeranyltransferase type-1 subunit alpha: FNTA (103821233).
S-Farnesyl protein => Protein C-terminal S-farnesyl-L-cysteine. S-Farnesyl protein + H2O <=> Protein C-terminal S-farnesyl-L-cysteine + Peptide (R09845, EC 3.4.24.84). Catalysed by STE24 endopeptidase: ZMPSTE24 (103822579).
Protein C-terminal S-farnesyl-L-cysteine => Protein C-terminal S-farnesyl-L-cysteine methyl ester. S-Adenosyl-L-methionine + Protein C-terminal S-farnesyl-L-cysteine <=> S-Adenosyl-L-homocysteine + Protein C-terminal S-farnesyl-L-cysteine methyl ester (R04496, EC 2.1.1.100). Catalysed by protein-S-isoprenylcysteine O-methyltransferase: ICMT (103820933).
Farnesylcysteine => 2-trans,6-trans-Farnesal. Farnesylcysteine + Oxygen + H2O <=> 2-trans,6-trans-Farnesal + L-Cysteine + Hydrogen peroxide (R09562, EC 1.8.3.5, 1.8.3.6). Catalysed by prenylcysteine oxidase / farnesylcysteine lyase: PCYOX1 (103824661), PCYOX1 (103824662).

Compounds on the reference map, across all species:
Pyruvate; Acetyl-CoA; D-Glyceraldehyde 3-phosphate; Isopentenyl diphosphate; Dimethylallyl diphosphate; Acetoacetyl-CoA; Geranyl diphosphate; Geranylgeranyl diphosphate; (S)-3-Hydroxy-3-methylglutaryl-CoA; (R)-Mevalonate; trans,trans-Farnesyl diphosphate; (R)-5-Phosphomevalonate; (2E,6E)-Farnesol; (R)-5-Diphosphomevalonate; all-trans-Hexaprenyl diphosphate; cis-1,4-Polyisoprene; 2-trans,6-trans-Farnesal; all-trans-Nonaprenyl diphosphate; all-trans-Octaprenyl diphosphate; all-trans-Heptaprenyl diphosphate; all-trans-Pentaprenyl diphosphate; Protein C-terminal S-farnesyl-L-cysteine; di-trans,poly-cis-Undecaprenyl diphosphate; Protein C-terminal S-farnesyl-L-cysteine methyl ester; Phytyl diphosphate; ditrans,polycis-Polyprenyl diphosphate; Polyprenol; 2-C-Methyl-D-erythritol 4-phosphate; 4-(Cytidine 5'-diphospho)-2-C-methyl-D-erythritol; 2-Phospho-4-(cytidine 5'-diphospho)-2-C-methyl-D-erythritol; 1-Deoxy-D-xylulose 5-phosphate; 2-C-Methyl-D-erythritol 2,4-cyclodiphosphate; 1-Hydroxy-2-methyl-2-butenyl 4-diphosphate; Isoprene; 2-cis,6-trans-Farnesyl diphosphate; all-trans-Decaprenyl diphosphate; trans,octacis-Decaprenyl diphosphate; Farnesylcysteine; 2-cis,6-cis-Farnesyl diphosphate; tritrans,heptacis-Undecaprenyl diphosphate; trans,polycis-Polyprenyl diphosphate; S-Farnesyl protein; trans,trans-Farnesyl phosphate; Isopentenyl phosphate; (R)-Mevalonate 3-phosphate; (R)-Mevalonate 3,5-bisphosphate; trans-Anhydromevalonate 5-phosphate

Modules complete in this genome:
C10-C20 isoprenoid biosynthesis, non-plant eukaryotes (M00367)
C5 isoprenoid biosynthesis, mevalonate pathway (M00095)

Related pathways:
Glycolysis / Gluconeogenesis; Steroid biosynthesis; Ubiquinone and other terpenoid-quinone biosynthesis; Cysteine and methionine metabolism; N-Glycan biosynthesis
